A KEGG organism pathway
Organism: Sinimarinibacterium sp. NLF-5-8 (Prokaryotes > Bacteria > other Gammaproteobacteria > Sinimarinibacterium)
The steps and any description are KEGG's general ones. This genome's genes are matched to them by orthology.

[Genes]
GT972_07050: 16S ribosomal RNA [K01977]
GT972_13410: 16S ribosomal RNA [K01977]
GT972_07035: 23S ribosomal RNA [K01980]
GT972_13425: 23S ribosomal RNA [K01980]
rrf (GT972_07030): 5S ribosomal RNA [K01985]
rrf (GT972_13430): 5S ribosomal RNA [K01985]
rpsA (GT972_05235): 30S ribosomal protein S1 [K02945]
rpsB (GT972_01595): 30S ribosomal protein S2 [K02967]
rpsC (GT972_13130): 30S ribosomal protein S3 [K02982]
rpsD (GT972_13220): 30S ribosomal protein S4 [K02986]
rpsE (GT972_13185): 30S ribosomal protein S5 [K02988]
rpsF (GT972_03025): 30S ribosomal protein S6 [K02990]
rpsG (GT972_13080): 30S ribosomal protein S7 [K02992]
rpsH (GT972_13170): 30S ribosomal protein S8 [K02994]
rpsI (GT972_06130): 30S ribosomal protein S9 [K02996]
rpsJ (GT972_13095): 30S ribosomal protein S10 [K02946]
rpsK (GT972_13215): 30S ribosomal protein S11 [K02948]
rpsL (GT972_13075): 30S ribosomal protein S12 [K02950]
rpsM (GT972_13210): 30S ribosomal protein S13 [K02952]
rpsN (GT972_13165): 30S ribosomal protein S14 [K02954]
rpsO (GT972_08320): 30S ribosomal protein S15 [K02956]
rpsP (GT972_14165): 30S ribosomal protein S16 [K02959]
rpsQ (GT972_13145): 30S ribosomal protein S17 [K02961]
rpsR (GT972_03030): 30S ribosomal protein S18 [K02963]
rpsS (GT972_13120): 30S ribosomal protein S19 [K02965]
rpsT (GT972_06955): 30S ribosomal protein S20 [K02968]
rpsU (GT972_12175): 30S ribosomal protein S21 [K02970]
rplA (GT972_13050): 50S ribosomal protein L1 [K02863]
rplB (GT972_13115): 50S ribosomal protein L2 [K02886]
rplC (GT972_13100): 50S ribosomal protein L3 [K02906]
rplD (GT972_13105): 50S ribosomal protein L4 [K02926]
rplE (GT972_13160): 50S ribosomal protein L5 [K02931]
rplF (GT972_13175): 50S ribosomal protein L6 [K02933]
rplI (GT972_03035): 50S ribosomal protein L9 [K02939]
rplJ (GT972_13055): 50S ribosomal protein L10 [K02864]
rplK (GT972_13045): 50S ribosomal protein L11 [K02867]
rplL (GT972_13060): 50S ribosomal protein L7/L12 [K02935]
rplM (GT972_06135): 50S ribosomal protein L13 [K02871]
rplN (GT972_13150): 50S ribosomal protein L14 [K02874]
rplO (GT972_13195): 50S ribosomal protein L15 [K02876]
rplP (GT972_13135): 50S ribosomal protein L16 [K02878]
rplQ (GT972_13230): 50S ribosomal protein L17 [K02879]
rplR (GT972_13180): 50S ribosomal protein L18 [K02881]
rplS (GT972_14180): 50S ribosomal protein L19 [K02884]
rplT (GT972_07810): 50S ribosomal protein L20 [K02887]
rplU (GT972_00470): 50S ribosomal protein L21 [K02888]
rplV (GT972_13125): 50S ribosomal protein L22 [K02890]
rplW (GT972_13110): 50S ribosomal protein L23 [K02892]
rplX (GT972_13155): 50S ribosomal protein L24 [K02895]
GT972_08565: 50S ribosomal protein L25/general stress protein Ctc [K02897]
rpmA (GT972_00475): 50S ribosomal protein L27 [K02899]
rpmB (GT972_09960): 50S ribosomal protein L28 [K02902]
rpmC (GT972_13140): 50S ribosomal protein L29 [K02904]
rpmD (GT972_13190): 50S ribosomal protein L30 [K02907]
GT972_11920: type B 50S ribosomal protein L31 [K02909]
rpmF (GT972_01575): 50S ribosomal protein L32 [K02911]
rpmG (GT972_09955): 50S ribosomal protein L33 [K02913]
rpmH (GT972_11555): 50S ribosomal protein L34 [K02914]
rpmI (GT972_07805): 50S ribosomal protein L35 [K02916]
rpmJ (GT972_13205): 50S ribosomal protein L36 [K02919]

The pathway described above: Ribosome - Sinimarinibacterium sp. NLF-5-8
KEGG pathway sini03010
Class: Genetic Information Processing > Translation
